Prephenate biosynthesis in Lupinus angustifolius

Class: Metabolic intermediate biosynthesis. Proteins placed by automatic annotation (unreviewed entries).

Sub-pathway: prephenate from chorismate
Step 1 of 1: chorismate mutase (EC 5.4.99.5). Genes: TanjilG_29947 (A0A1J7H1D0), TanjilG_15733 (A0A1J7INP6), TanjilG_01267 (A0A4P1RER0), TanjilG_04219 (A0A4P1RJR9), TanjilG_30693 (A0A4P1RNZ5)
  chorismate = prephenate [RHEA:13897]
